Insect hormone biosynthesis in Brucella pinnipedialis (strain NCTC 12890 / BCCN 94-73 / B2/94)
Subsystem of Path2Models BMID000000140213, a genome-scale metabolic model of Brucella pinnipedialis (strain NCTC 12890 / BCCN 94-73 / B2/94). It holds 1 reaction.
The model assigns no subsystems; reactions are grouped by the KEGG pathway of their KEGG reaction, so a group may be only a fragment of its pathway. Arrows are two-way because the pipeline did not curate directions.

reaction | equation | compartment | EC | gene rule | PMID
2-trans,6-trans-farnesol:NADP+ 1-oxidoreductase | H(+) + (2E,6E)-farnesal + NADPH ⇌ (2E,6E)-farnesol + NADP(+) | intracellular | 1.1.1.216 | - | -